Aminobenzoate degradation - Heyndrickxia coagulans 2-6
KEGG pathway bck00627
Organism: Heyndrickxia coagulans 2-6 (Prokaryotes > Bacteria > Bacilli > Heyndrickxia)
Derived from the reference map by orthology, which does not show that the pathway is active here.
Class: Metabolism > Xenobiotics biodegradation and metabolism

Reactions
  Benzoyl phosphate => Benzoate. Benzoyl phosphate + H2O <=> Benzoate + Orthophosphate (R01421, EC 3.6.1.7). Catalysed by acylphosphatase: yflL (BCO26_1740).
  Benzamide => Benzoate. Benzamide + H2O <=> Benzoate + Ammonia (R05590, EC 3.5.1.4). Catalysed by amidase: BCO26_0549, BCO26_0888, BCO26_0952.
